Phytohormone action > signalling peptides > NCRP (non-cysteine-rich-peptide) category > DVL/ROT-peptide activity
Zoysia japonica ssp. nagirizaki, MapMan bin assignment (PLAZA 5.0)

Identifier: 11.10.1.6
Parent bin: Phytohormone action > signalling peptides > NCRP (non-cysteine-rich-peptide) category
Child terms with annotated genes: Phytohormone action > signalling peptides > NCRP (non-cysteine-rich-peptide) category > DVL/ROT-peptide activity > DVL/RTFL-precursor polypeptide (16)

Phytohormone action > signalling peptides > NCRP (non-cysteine-rich-peptide) category > DVL/ROT-peptide activity > DVL/RTFL-precursor polypeptide (16):
- Zjn_sc00002.1.g06500.1.am.mk
- Zjn_sc00003.1.g05120.1.am.mk
- Zjn_sc00009.1.g00270.1.am.mk
- Zjn_sc00009.1.g06980.1.am.mk
- Zjn_sc00012.1.g02550.1.sm.mk
- Zjn_sc00012.1.g09900.1.am.mk
- Zjn_sc00016.1.g06220.1.sm.mk
- Zjn_sc00021.1.g00060.1.am.mk
- Zjn_sc00025.1.g00780.1.am.mk
- Zjn_sc00027.1.g02760.1.am.mk
- Zjn_sc00053.1.g01160.1.am.mk
- Zjn_sc00073.1.g00890.1.am.mk
- Zjn_sc00096.1.g00190.1.am.mk
- Zjn_sc00107.1.g01250.1.am.mk
- Zjn_sc00119.1.g00580.1.sm.mk
- Zjn_sc00128.1.g01100.1.am.mk
